Spinal cord injury
Organism: Mus musculus. WikiPathways WP2431.
This pathway was inferred from Homo sapiens pathway WP2431.gpml (WP2431_r139046) with a 93.0% conversion rate.
Classified as: microglial cell; post-traumatic stress disorder; disease pathway; T cell; spinal cord motor neuron; motor neuron; monocyte; neurological disorder pathway; spinal cord disease; B cell; neutrophil; macrophage; oligodendrocyte; astrocyte of the spinal cord

This pathway provides an overview of cell types, therapeutic targets, drugs, new proposed targets and pathways implicated in spinal cord injury. Spinal cord injury is a complex multistep process that involves the regulation of gene expression and signaling in motor neurons, oligodentrocytes, microglia, and astrocytes that trigger immediate immune responses lasting several weeks. Within 24 hours, chemoattractants  and cytokines released from the site of injury activate neutrophils which further recruit B and T cells or recruit monocytes that ultimately result in infiltration and activation by microglia and macrophages. These immune responses result in inflammation, excitotoxicity, cell death, formation of glial scar, and suppression of axonal regeneration. An increase in the expression of cell cycle genes further results in proliferation of astrocytes and microglia that leads to apoptosis and necrosis of oligodentrocytes and neurons. An example therapy is the administration of the immunosuppressant FK506, also used in transplantation to offer neuroprotection.

Proteins on this pathway have targeted assays available via the CPTAC Assay Portal.

Steps of the pathway (the order is not curated; it follows the arrows of the diagram):
1. Spinal Cord Injury leads to Motor Neuron; Oligodendrocyte
2. Motor Neuron; Oligodendrocyte leads to (Plxna2, Zfp36, Ptpra, Nr4a1, Btg2, FBR, Fos, Egr1, Efnb2, Mmp9, Gap43, FK506, Fkbp1a) (dashed line)
3. (Fcgr3, Il1b, Il4, Tgfb1, Tlr4) leads to Activated Microglia/ Macrophages
4. 2-Methoxyestradiol leads to (Aqp1, Aqp4)
5. Tnf leads to Activated Microglia/ Macrophages
6. melittin leads to Pla2g5
7. Anxa1 inhibits Pla2g5
8. (Mbp, Rtn4) leads to Monocytes (with Monocyte Chemoattractants)
9. nucleus leads to Pro-Inflammatory Factors (Mif, Nos2, Nos1, Il2, Tnf, Il6, Il1b, Cxcl10) (inhibited by FK506)
10. Pro-Inflammatory Factors (Mif, Nos2, Nos1, Il2, Tnf, Il6, Il1b, Cxcl10) leads to nucleus
11. Pro-Inflammatory Factors (Mif, Nos2, Nos1, Il2, Tnf, Il6, Il1b, Cxcl10) leads to T-Cells
12. nucleus leads to nucleus
13. nucleus leads to Axonal Retraction
14. Pla2g6 leads to Arachidonic acid
15. Arachidonic acid leads to PGH2
16. PGH2 leads to Demyelination (dashed line)
17. Sema6a leads to Plxna2
18. Oligodendrocyte leads to (Aqp1, Mbp, Rtn4, Aqp4, Pla2g6, Pla2g5, Pla2g2a, melittin, Anxa1, Klk8, PGH2, Sema6a, 2-Methoxyestradiol) (dashed line)
19. Nos2 [nucleus] leads to Tnf
20. Nos2 [nucleus] leads to NO
21. vesicle leads to TOXIC FERROUS IRON
22. Cytotoxic leads to Glial Scar
23. Microglia leads to Pro-Inflammatory Factors (Mif, Nos2, Nos1, Il2, Tnf, Il6, Il1b, Cxcl10) (inhibited by FK506)
24. Efnb2 leads to Focal Adensions
25. FK506 leads to Fkbp1a
26. Fkbp1a leads to Gap43 (dashed line)
27. FK506 inhibits Ppp3ca
28. Ppp3ca leads to Il2
29. Il2 leads to nucleus
30. nucleus leads to Neuro protection (dashed line)
31. Neurtrophils leads to nucleus (dashed line)
32. PD 168393 inhibits Egfr
33. Neutrophil Chemoattractants (LTB4, Hc, CXCL1, CXCL8, Il1a) leads to TT
34. Sox9 leads to Gfap
35. Sox9 leads to (Chst11, Col4a1, Xylt1, Col2a1)
36. Sox9 leads to Chondroitin Sulfate Proteoglycans
37. C3 Toxin inhibits (Rhoa, Rhoc, Rhob, Rock2)
38. (Rhoa, Rhoc, Rhob, Rock2) leads to Trp53 (dashed line)
39. B Cell Stimulating leads to nucleus
40. nucleus leads to Antibody Release (dashed line)
41. Antibody Release leads to C1Q and Fc receptive cells (dashed line)
42. (Mag, Rtn4, Omg) leads to (Rtn4r, Pira1)
43. (Rtn4r, Pira1) leads to (Rhoa, Rhoc, Rhob, Rock2)
44. Legend -- TT:Therapeutic Target (increase)
45. Mir23b inhibits Nox4 (PMID 23152062)
46. Lep inhibits Casp3
47. Casp3 leads to Neuron & Oligodendrocyte Apoptosis/Necrosis
48. Apex1 leads to Ros1
49. Ros1 leads to Neuron & Oligodendrocyte Apoptosis/Necrosis
50. Microglia leads to Astrocyte Gliosis (inhibited by Olomoucine)
51. Astrocyte Gliosis leads to Glial Scar (inhibited by (Cdc42, Rac1); PMID 21283639)
52. (PRB1, Cdk2, Fos, Mmp12, Ccng1, Cdk4, Tacr1, E2f5, Rb1, Prkca, E2f1, Mapk1, Ccnd1, Myc, Gadd45a, Mapk3, Cdk1, Foxo3, Cdkn1b) leads to Astroctye (inhibited by FK506)
53. Olomoucine inhibits Cdk1
54. Pdyn leads to Grin1
55. Grin1 leads to Trp53 (dashed line)
56. Mapk1 inhibits Tacr1
57. Mapk1 inhibits Prkca
58. Bdnf leads to Ngfr
59. Ngfr leads to Neuron & Oligodendrocyte Apoptosis/Necrosis
60. Myelin Injury Response -- Myelin Injury Response

Also drawn, without a connecting line: TT; ECM Breakdown (Mmp9); TT; TT; TT (Ptprz1, Cspg4, Ncan, Vcan, Acan, Bcan); Immediate Response Genes (Zfp36, Ptpra, Nr4a1, Btg2, FBR, Fos, Egr1); TT (Mmp9); Klk8; Trp53; Tlr4; Ifng; Gdnf [nucleus]; Ccr2 [nucleus]; Ptgs2; Arg1 [nucleus]; Mmp9; Cd47; Vim; Tnfsf13b; Ltb; Tnfsf13; Gja1; Aif1; E2f5; Myc; Mmp12; C1qb; Slit1; Ntn1; Gadd45a; Rb1; Fos; Lgals3; Slit2; Rgma; PRB1; E2f1; Ccnd1; FECHP1; Slit3; Cdk2; Mapk3; Cdk4; Ccng1; Foxo3; Cdkn1b; Icam1; Selp

Gene products (113): Ngfr, Apex1, Mif, Lep, Lgals3, Tnfsf13, Aqp1, Tnfsf13b, Aif1, Ptprz1, Pdyn, Ltb, Plxna2, Cspg4, Cd47, C1qb, Cdc42, Zfp36, Fcgr3, Ptpra, Il1b, Nos2, Tnf, Nr4a1, Il4, Btg2, Cdk2, Nos1, Il2, Il6, Tlr4, Fos, Tgfb1, Egr1, Mmp12, Ifng, Mbp, Rtn4, Hc, Cxcl1, Aqp4, Arg1, Epha4, Efnb2, Cxcl10, Ccng1, Mmp9, Ncan, Slit1, Slit2, Slit3, Ntn1, Rgma, Ccr2, Il1r1, Il1a, Cxcl2, Ccl2, Pla2g6, Pla2g5, Pla2g2a, Anxa1, Icam1, Selp, Klk8, Gfap, Cdk4, Tacr1, E2f5, Rb1, Prkca, E2f1, Mapk1, Ccnd1, Myc, Gadd45a, Mapk3, Trp53, Chst11, Vcan, Col4a1, Xylt1, Col2a1, Acan, Bcan, Sox9, Grin1, Vim, Ppp3ca, Gap43, Fkbp1a, Mag, Rhoa, Rhoc, Rhob, Rock2, Omg, Rtn4r, Pira1, Ptgs2, Ros1, Nox4, Mir23b, Cdk1, Gdnf, Sema6a, Gja1, Bdnf, Rac1, Foxo3, Cdkn1b, Egfr, Casp3

Small molecules: LTB4 (PubChem-compound 169), NO (PubChem-compound 145068), melittin (PubChem-compound 16133648), FK506 (CAS 104987-11-3), Arachidonic acid (HMDB0001043), PGH2 (HMDB0001381), Olomoucine (HMDB0035233), 2-Methoxyestradiol (PubChem-compound 66414), PD 168393 (PubChem-compound 4708)

Diagram labels: Time; Swelling/Edema; Plasticity; Antigens Released; Recruitment; Axonal Growth Inhibition; Red Blood Cells; Oligodendrocyte Injury Response; Myelin; (Transient) Repair; Label; Axonal Regeneration; T Cell Stimulating; ECM Breakdown; Glial Scar Fromation; B-Cells; Astrocyte Injury Response; Intermediate Fillament; IgG, IgM; N2 Glial Precursor; TT:Therapeutic Target (decrease); ATP-Release; Astroctye; G1-S Cell Cycle Re-entry (TT); Axon Retraction; Proliferation; Microglia Activation; Endothelial Leukocyte Adehsion Factors
Literature for components:
- Ngfr: PMID 17706365
- Apex1: PMID 18637713
- Mif: PMID 16504406
- Lep: PMID 22536415
- Lgals3: PMID 22884909
- LTB4R: PMID 20304963
- Aqp1: PMID 21092735
- Aif1: PMID 11585624
- Pdyn: PMID 17698296
- Plxna2: PMID 22564823
- FECHP1: PMID 22884909
- Cd47: PMID 21168495
- C1qb: PMID 22884909
- Tnf: PMID 17621255
- Aqp4: PMID 18267965
- Mmp9: PMID 21657851
- Il1r1: PMID 19932745
- Anxa1: PMID 17917587
- Klk8: PMID 17629414
- Gfap: PMID 21657851
- Trp53: PMID 23035104
- Grin1: PMID 16602711
- Vim: PMID 12861073
- FK506: PMID 22771695
- FK506: PMID 19350383
- Pira1: PMID 21640756
- Ptgs2: PMID 9872457
- Olomoucine: PMID 17482149
- Gdnf: PMID 16295699
- Sema6a: PMID 22564823
- Gja1: PMID 22399755
- 2-Methoxyestradiol: PMID 21092735
- Foxo3: PMID 22930444
- Cdkn1b: PMID 22930444
- PD 168393: PMID 17567803
References:
- Tian DS et al. . PMID 17482149
- Hashimoto M et al. (2005) Stimulation of production of glial cell line-derived neurotrophic factor and nitric oxide by lipopolysaccharide with different dose-responsiveness in cultured rat macrophages. Biomed Res. PMID 16295699
- Tonai T et al. (2001) A neutrophil elastase inhibitor (ONO-5046) reduces neurologic damage after spinal cord injury in rats. J Neurochem. PMID 11553680
- Erschbamer M et al. (2007) Inhibiting epidermal growth factor receptor improves structural, locomotor, sensory, and bladder recovery from experimental spinal cord injury. J Neurosci. PMID 17567803
- Pajoohesh-Ganji A et al. (2012) Characterization of inflammatory gene expression and galectin-3 function after spinal cord injury in mice. Brain Res. PMID 22884909
- Fabes J et al. . PMID 16623828
- Myers SA et al. (2011) CD47 knockout mice exhibit improved recovery from spinal cord injury. Neurobiol Dis. PMID 21168495
- Zhang S et al. (2013) FOXO3a/p27kip1 expression and essential role after acute spinal cord injury in adult rat. J Cell Biochem. PMID 22930444
- Woods AS et al. (2006) Decoy peptides that bind dynorphin noncovalently prevent NMDA receptor-mediated neurotoxicity. J Proteome Res. PMID 16602711
- Chalimoniuk M et al. (2006) Macrophage migration inhibitory factor induces cell death and decreases neuronal nitric oxide expression in spinal cord neurons. Neuroscience. PMID 16504406
- Sharma HS . PMID 21161717
- Ju P et al. (2012) Induction of neuronal phenotypes from NG2+ glial progenitors by inhibiting epidermal growth factor receptor in mouse spinal cord injury. Glia. PMID 22865681
- Pineau I et al. (2010) Astrocytes initiate inflammation in the injured mouse spinal cord by promoting the entry of neutrophils and inflammatory monocytes in an IL-1 receptor/MyD88-dependent fashion. Brain Behav Immun. PMID 19932745
- Saganovأ، K et al. . PMID 22771695
- Dekaban GA et al. (2009) Pathogenic antibodies are active participants in spinal cord injury. J Clin Invest. PMID 19770517
- Genovese T et al. (2008) TNF-alpha blockage in a mouse model of SCI: evidence for improved outcome. Shock. PMID 17621255
- Lأ³pez-Vales R et al. (2011) Phospholipase A2 superfamily members play divergent roles after spinal cord injury. FASEB J. PMID 21868473
- Im YB et al. . PMID 23152062
- Saiwai H et al. (2010) The LTB4-BLT1 axis mediates neutrophil infiltration and secondary injury in experimental spinal cord injury. Am J Pathol. PMID 20304963
- Saadoun S et al. . PMID 18267965
- . PMID 19770513
- Lee JK et al. . PMID 20547125
- Wu J et al. (2011) Cell cycle activation and spinal cord injury. Neurotherapeutics. PMID 21373950
- Liu NK et al. (2007) Annexin A1 reduces inflammatory reaction and tissue damage through inhibition of phospholipase A2 activation in adult rats following spinal cord injury. J Neuropathol Exp Neurol. PMID 17917587
- Lavezzi AM et al. (2009) Sudden Infant Death Syndrome and Sudden Intrauterine Unexplained Death: Correlation Between Hypoplasia of Reaphé Nuclei and Serotonin Transporter Gene Promoter Polymorphism. Pediatr Res. PMID 19342987
- Chu GK et al. (2007) The p75 neurotrophin receptor is essential for neuronal cell survival and improvement of functional recovery after spinal cord injury. Neuroscience. PMID 17706365
- Di Giovanni S et al. . PMID 12666113
- Floriddia EM et al. . PMID 23035104
- Shim SO et al. (2012) PlexinA2 limits recovery from corticospinal axotomy by mediating oligodendrocyte-derived Sema6A growth inhibition. Mol Cell Neurosci. PMID 22564823
- Fernأ،ndez-Martos CM et al. (2012) Acute leptin treatment enhances functional recovery after spinal cord injury. PLoS One. PMID 22536415
- Jain A et al. (2011) Sustained delivery of activated Rho GTPases and BDNF promotes axon growth in CSPG-rich regions following spinal cord injury. PLoS One. PMID 21283639
- Tohda C et al. (2011) Current and future therapeutic strategies for functional repair of spinal cord injury. Pharmacol Ther. PMID 21640756
- Eng LF et al. (2000) Glial fibrillary acidic protein: GFAP-thirty-one years (1969-2000). Neurochem Res. PMID 11059815
- Terayama R et al. (2007) Neuropsin promotes oligodendrocyte death, demyelination and axonal degeneration after spinal cord injury. Neuroscience. PMID 17629414
- Cafferty WB et al. . PMID 20484625
- DAGCI T et al. (2009) Alterations in the expression of the apurinic/apyrimidinic endonuclease-1/redox factor-1 (APE/ref-1) and DNA damage in the caudal region of acute and chronic spinal cord injured rats treated by embryonic neural stem cells. Physiol Res. PMID 18637713
- Farooque M et al. (1999) Improved recovery after spinal cord trauma in ICAM-1 and P-selectin knockout mice. Neuroreport. PMID 10094148
- David S et al. (2011) Repertoire of microglial and macrophage responses after spinal cord injury. Nat Rev Neurosci. PMID 21673720
- Kitayama M et al. (2011) Activated microglia inhibit axonal growth through RGMa. PLoS One. PMID 21957482
- Adjan VV et al. (2007) Caspase-3 activity is reduced after spinal cord injury in mice lacking dynorphin: differential effects on glia and neurons. Neuroscience. PMID 17698296
- Huang C et al. (2012) Critical role of connexin 43 in secondary expansion of traumatic spinal cord injury. J Neurosci. PMID 22399755
- . PMID 19061375
- . PMID 16498630
- Yu CG et al. . PMID 20067580
- Resnick DK et al. (1998) Role of cyclooxygenase 2 in acute spinal cord injury. J Neurotrauma. PMID 9872457
- Puschmann TB et al. . PMID 20202079
- Wang YF et al. (2011) 2-Methoxyestradiol inhibits the up-regulation of AQP4 and AQP1 expression after spinal cord injury. Brain Res. PMID 21092735
- Menet V et al. . PMID 12861073
- Schwab JM et al. (2001) AIF-1 expression defines a proliferating and alert microglial/macrophage phenotype following spinal cord injury in rats. J Neuroimmunol. PMID 11585624
- McKillop WM et al. . PMID 23027386
- Lee SM et al. (2011) Prevention of both neutrophil and monocyte recruitment promotes recovery after spinal cord injury. J Neurotrauma. PMID 21657851
- Saganová K et al. . PMID 19350383